A KEGG organism pathway
Organism: Aquabacter sp. L1I39 (Prokaryotes > Bacteria > Alphaproteobacteria > Aquabacter)
The steps and any description are KEGG's general ones. This genome's genes are matched to them by orthology.

Genes:
  J5J86_00965: aspartate/glutamate racemase family protein [K01779; EC 5.1.1.13]

Name of this pathway: Nonribosomal peptide structures - Aquabacter sp. L1I39
KEGG pathway aqi01054
Class: Metabolism > Metabolism of terpenoids and polyketides
